Organism: Triticum turgidum
Source: MapMan bin assignment (PLAZA 5.0)

Genes assigned to this bin (6):
TRITD1Bv1G044830, TRITD4Bv1G050480, TRITD1Av1G041990, TRITD3Bv1G242080, TRITD3Av1G250250, TRITD4Av1G154160

MapMan bin: Vesicle trafficking > exocytic trafficking > exocytosis regulation > Exocyst-associated SCD complex > component SCD2
Identifier: 22.5.2.1.2
Parent bin: Vesicle trafficking > exocytic trafficking > exocytosis regulation > Exocyst-associated SCD complex
